Organism: Prunus persica
Source: PlantRegMap
Method: promoter motif matches that lie in conserved elements or pass the FunTFBS conservation filter

Targets with a functional binding site (FunTFBS) (223):
Prupe.8G265200, Prupe.2G113600, Prupe.1G256100, Prupe.1G145900, Prupe.4G064800, Prupe.8G039800, Prupe.1G147200, Prupe.3G005900, Prupe.5G139800, Prupe.5G107100, Prupe.6G361100, Prupe.4G247800, Prupe.8G000100, Prupe.4G225400, Prupe.4G204200, Prupe.1G470000, Prupe.3G186200, Prupe.6G192800, Prupe.4G255000, Prupe.4G087700, Prupe.2G314500, Prupe.6G003600, Prupe.7G142300, Prupe.7G220200, Prupe.1G414700,
Prupe.8G104100, Prupe.3G115600, Prupe.5G107200, Prupe.8G145300, Prupe.2G244600, Prupe.7G151200, Prupe.3G013800, Prupe.2G233600, Prupe.2G109000, Prupe.4G160200, Prupe.6G064700, Prupe.1G214800, Prupe.7G097400, Prupe.4G035500, Prupe.8G239700, Prupe.2G143600, Prupe.4G179400, Prupe.1G192700, Prupe.5G148800, Prupe.6G365300, Prupe.4G006300, Prupe.8G095800, Prupe.6G155200, Prupe.1G162100, Prupe.7G217300,
Prupe.6G120000, Prupe.8G020000, Prupe.4G252100, Prupe.6G015200, Prupe.7G257900, Prupe.2G129100, Prupe.1G587000, Prupe.6G199400, Prupe.4G114900, Prupe.2G305700, Prupe.5G058200, Prupe.7G071000, Prupe.5G240000, Prupe.5G177500, Prupe.4G286400, Prupe.7G082400, Prupe.1G349500, Prupe.4G147900, Prupe.6G354800, Prupe.1G356900, Prupe.3G200200, Prupe.6G021400, Prupe.6G055400, Prupe.2G251000, Prupe.4G285900,
Prupe.1G482400, Prupe.1G065800, Prupe.1G193900, Prupe.4G145600, Prupe.4G164400, Prupe.1G392200, Prupe.1G480200, Prupe.4G180100, Prupe.8G261900, Prupe.3G121600, Prupe.1G275000, Prupe.5G080400, Prupe.4G131400, Prupe.1G458900, Prupe.1G275700, Prupe.1G194900, Prupe.8G134500, Prupe.4G104900, Prupe.1G275600, Prupe.3G186000, Prupe.3G014400, Prupe.4G123300, Prupe.5G222500, Prupe.3G052600, Prupe.6G027400,
Prupe.1G177500, Prupe.6G356100, Prupe.5G066500, Prupe.3G114900, Prupe.1G215600, Prupe.1G008100, Prupe.1G483100, Prupe.4G281500, Prupe.5G026200, Prupe.1G010500, Prupe.8G067500, Prupe.8G073800, Prupe.5G068500, Prupe.4G171200, Prupe.1G389800, Prupe.6G027200, Prupe.3G143600, Prupe.6G062600, Prupe.7G223700, Prupe.6G123000, Prupe.7G226700, Prupe.1G572800, Prupe.3G174500, Prupe.1G458600, Prupe.1G355400,
Prupe.2G132100, Prupe.5G120000, Prupe.1G167400, Prupe.7G018500, Prupe.3G047500, Prupe.3G009300, Prupe.4G201500, Prupe.1G319900, Prupe.4G198500, Prupe.1G319700, Prupe.7G212300, Prupe.4G078700, Prupe.6G094700, Prupe.5G049300, Prupe.6G019500, Prupe.5G221900, Prupe.1G446800, Prupe.6G187700, Prupe.5G041100, Prupe.2G107700, Prupe.6G314400, Prupe.5G210300, Prupe.6G014200, Prupe.7G103700, Prupe.4G024000,
Prupe.4G218800, Prupe.3G210500, Prupe.6G215500, Prupe.1G414600, Prupe.2G260700, Prupe.2G289200, Prupe.4G209300, Prupe.5G238800, Prupe.1G279500, Prupe.2G132800, Prupe.2G252700, Prupe.1G040700, Prupe.5G007100, Prupe.1G386100, Prupe.8G131900, Prupe.4G190000, Prupe.5G028400, Prupe.8G104300, Prupe.4G197900, Prupe.3G169800, Prupe.3G235000, Prupe.2G020100, Prupe.8G255000, Prupe.4G116900, Prupe.1G433500,
Prupe.6G116300, Prupe.3G077900, Prupe.4G194300, Prupe.8G119600, Prupe.4G116600, Prupe.8G259700, Prupe.1G076800, Prupe.7G260800, Prupe.1G405700, Prupe.8G104000, Prupe.1G105900, Prupe.2G214700, Prupe.3G165900, Prupe.1G324500, Prupe.2G227900, Prupe.2G237900, Prupe.8G054800, Prupe.3G161300, Prupe.6G117500, Prupe.4G278500, Prupe.1G289100, Prupe.5G066400, Prupe.7G159000, Prupe.6G327800, Prupe.1G183700,
Prupe.3G205100, Prupe.2G289300, Prupe.1G301100, Prupe.5G028300, Prupe.4G062300, Prupe.7G140300, Prupe.1G350100, Prupe.8G205900, Prupe.6G157000, Prupe.1G113600, Prupe.5G132000, Prupe.7G237600, Prupe.7G151100, Prupe.1G579200, Prupe.8G104200, Prupe.6G102400, Prupe.6G078900, Prupe.7G073300, Prupe.7G036000, Prupe.1G034500, Prupe.8G108500, Prupe.6G305000, Prupe.6G161400

Targets with a motif in a conserved element (448):
Prupe.1G001300, Prupe.1G006600, Prupe.1G007600, Prupe.1G013700, Prupe.1G018200, Prupe.1G022900, Prupe.1G034300, Prupe.1G071900, Prupe.1G079100, Prupe.1G089400, Prupe.1G089700, Prupe.1G103700, Prupe.1G117200, Prupe.1G122300, Prupe.1G137800, Prupe.1G139500, Prupe.1G155300, Prupe.1G155600, Prupe.1G181800, Prupe.1G187900, Prupe.1G189000, Prupe.1G196600, Prupe.1G198300, Prupe.1G208000, Prupe.1G220700,
Prupe.1G222300, Prupe.1G235000, Prupe.1G240800, Prupe.1G252700, Prupe.1G259600, Prupe.1G260200, Prupe.1G281000, Prupe.1G289500, Prupe.1G290100, Prupe.1G290800, Prupe.1G299100, Prupe.1G304500, Prupe.1G304700, Prupe.1G305400, Prupe.1G309000, Prupe.1G313600, Prupe.1G321600, Prupe.1G325000, Prupe.1G325100, Prupe.1G368300, Prupe.1G370600, Prupe.1G378200, Prupe.1G378600, Prupe.1G383200, Prupe.1G395100,
Prupe.1G408100, Prupe.1G410700, Prupe.1G413600, Prupe.1G415100, Prupe.1G424500, Prupe.1G428300, Prupe.1G432100, Prupe.1G441600, Prupe.1G442600, Prupe.1G445000, Prupe.1G451300, Prupe.1G469300, Prupe.1G485500, Prupe.1G486900, Prupe.1G494200, Prupe.1G503800, Prupe.1G507700, Prupe.1G515100, Prupe.1G564300, Prupe.1G567400, Prupe.1G577400, Prupe.1G587400, Prupe.2G002200, Prupe.2G007600, Prupe.2G017200,
Prupe.2G038800, Prupe.2G039000, Prupe.2G062400, Prupe.2G076500, Prupe.2G086600, Prupe.2G098800, Prupe.2G118400, Prupe.2G120300, Prupe.2G128500, Prupe.2G177800, Prupe.2G181900, Prupe.2G183300, Prupe.2G216000, Prupe.2G216100, Prupe.2G217800, Prupe.2G232600, Prupe.2G241900, Prupe.2G252600, Prupe.2G275500, Prupe.2G289400, Prupe.2G290400, Prupe.2G298000, Prupe.2G313300, Prupe.2G317100, Prupe.3G003300,
Prupe.3G011800, Prupe.3G016900, Prupe.3G028200, Prupe.3G029600, Prupe.3G030000, Prupe.3G039300, Prupe.3G039900, Prupe.3G042400, Prupe.3G046500, Prupe.3G048600, Prupe.3G052100, Prupe.3G064500, Prupe.3G074300, Prupe.3G080000, Prupe.3G088900, Prupe.3G093400, Prupe.3G104200, Prupe.3G106900, Prupe.3G108700, Prupe.3G115000, Prupe.3G115300, Prupe.3G118100, Prupe.3G120200, Prupe.3G134100, Prupe.3G136200,
Prupe.3G141700, Prupe.3G157500, Prupe.3G169100, Prupe.3G170700, Prupe.3G172600, Prupe.3G173000, Prupe.3G173500, Prupe.3G174300, Prupe.3G187000, Prupe.3G191600, Prupe.3G195300, Prupe.3G201300, Prupe.3G202700, Prupe.3G202800, Prupe.3G209900, Prupe.3G212300, Prupe.3G221100, Prupe.3G228500, Prupe.3G238600, Prupe.3G239600, Prupe.3G245600, Prupe.3G246200, Prupe.3G257700, Prupe.3G261800, Prupe.3G263000,
Prupe.3G266200, Prupe.3G267900, Prupe.3G272700, Prupe.3G274900, Prupe.3G281500, Prupe.3G292800, Prupe.3G296000, Prupe.3G308700, Prupe.3G310000, Prupe.3G311300, Prupe.3G312100, Prupe.3G315300, Prupe.4G000200, Prupe.4G000300, Prupe.4G001300, Prupe.4G004400, Prupe.4G010300, Prupe.4G013500, Prupe.4G016500, Prupe.4G017000, Prupe.4G030500, Prupe.4G030600, Prupe.4G030900, Prupe.4G035900, Prupe.4G036500,
Prupe.4G036600, Prupe.4G039500, Prupe.4G040400, Prupe.4G044600, Prupe.4G047200, Prupe.4G050200, Prupe.4G054600, Prupe.4G055300, Prupe.4G056800, Prupe.4G065100, Prupe.4G069900, Prupe.4G071400, Prupe.4G074600, Prupe.4G079800, Prupe.4G080000, Prupe.4G082100, Prupe.4G101500, Prupe.4G102200, Prupe.4G106900, Prupe.4G108800, Prupe.4G111600, Prupe.4G121500, Prupe.4G124400, Prupe.4G124900, Prupe.4G131800,
Prupe.4G144200, Prupe.4G145200, Prupe.4G145700, Prupe.4G152000, Prupe.4G168200, Prupe.4G171100, Prupe.4G172900, Prupe.4G173700, Prupe.4G189700, Prupe.4G192600, Prupe.4G197000, Prupe.4G197700, Prupe.4G198000, Prupe.4G199300, Prupe.4G215500, Prupe.4G222300, Prupe.4G223700, Prupe.4G224600, Prupe.4G224700, Prupe.4G231400, Prupe.4G231800, Prupe.4G239600, Prupe.4G239700, Prupe.4G249500, Prupe.4G250200,
Prupe.4G251400, Prupe.4G254000, Prupe.4G256400, Prupe.4G256900, Prupe.4G263600, Prupe.4G265800, Prupe.4G267300, Prupe.4G270000, Prupe.4G271500, Prupe.4G273800, Prupe.5G001700, Prupe.5G005600, Prupe.5G005800, Prupe.5G025000, Prupe.5G030400, Prupe.5G034300, Prupe.5G037400, Prupe.5G037800, Prupe.5G055200, Prupe.5G055800, Prupe.5G056400, Prupe.5G056800, Prupe.5G060300, Prupe.5G063900, Prupe.5G064500,
Prupe.5G065400, Prupe.5G068000, Prupe.5G068600, Prupe.5G072300, Prupe.5G072500, Prupe.5G074000, Prupe.5G081500, Prupe.5G083400, Prupe.5G087200, Prupe.5G087500, Prupe.5G088900, Prupe.5G091300, Prupe.5G092000, Prupe.5G093200, Prupe.5G099200, Prupe.5G101100, Prupe.5G101400, Prupe.5G104600, Prupe.5G111500, Prupe.5G111600, Prupe.5G120400, Prupe.5G121800, Prupe.5G128700, Prupe.5G128800, Prupe.5G131900,
Prupe.5G132400, Prupe.5G135000, Prupe.5G135100, Prupe.5G142800, Prupe.5G151300, Prupe.5G160000, Prupe.5G179100, Prupe.5G179900, Prupe.5G183500, Prupe.5G187900, Prupe.5G192200, Prupe.5G194500, Prupe.5G195400, Prupe.5G195900, Prupe.5G201400, Prupe.5G202900, Prupe.5G205700, Prupe.5G212200, Prupe.5G212600, Prupe.5G212700, Prupe.5G214100, Prupe.5G216700, Prupe.5G231600, Prupe.5G233100, Prupe.5G235500,
Prupe.5G236400, Prupe.5G236700, Prupe.5G239600, Prupe.5G239700, Prupe.6G000500, Prupe.6G001300, Prupe.6G001400, Prupe.6G001500, Prupe.6G002400, Prupe.6G002800, Prupe.6G003000, Prupe.6G005300, Prupe.6G012700, Prupe.6G018000, Prupe.6G025600, Prupe.6G029000, Prupe.6G034700, Prupe.6G052300, Prupe.6G057300, Prupe.6G059700, Prupe.6G063700, Prupe.6G071400, Prupe.6G083700, Prupe.6G088700, Prupe.6G088800,
Prupe.6G090800, Prupe.6G092100, Prupe.6G097500, Prupe.6G097700, Prupe.6G098800, Prupe.6G102200, Prupe.6G102300, Prupe.6G106200, Prupe.6G108500, Prupe.6G112200, Prupe.6G121000, Prupe.6G126000, Prupe.6G127300, Prupe.6G139900, Prupe.6G145700, Prupe.6G146800, Prupe.6G152200, Prupe.6G155500, Prupe.6G161200, Prupe.6G168100, Prupe.6G172400, Prupe.6G176300, Prupe.6G179800, Prupe.6G179900, Prupe.6G182400,
Prupe.6G214300, Prupe.6G222700, Prupe.6G225100, Prupe.6G230400, Prupe.6G236500, Prupe.6G253300, Prupe.6G257300, Prupe.6G265600, Prupe.6G270900, Prupe.6G281600, Prupe.6G283600, Prupe.6G291400, Prupe.6G293900, Prupe.6G302200, Prupe.6G302900, Prupe.6G303700, Prupe.6G307000, Prupe.6G309600, Prupe.6G313200, Prupe.6G313300, Prupe.6G318500, Prupe.6G323700, Prupe.6G331500, Prupe.6G337000, Prupe.6G340100,
Prupe.6G346700, Prupe.6G349800, Prupe.6G350600, Prupe.6G360900, Prupe.6G362600, Prupe.6G364100, Prupe.7G002100, Prupe.7G008200, Prupe.7G021700, Prupe.7G027900, Prupe.7G037900, Prupe.7G051000, Prupe.7G061200, Prupe.7G061300, Prupe.7G067900, Prupe.7G086500, Prupe.7G100200, Prupe.7G109400, Prupe.7G120500, Prupe.7G125800, Prupe.7G133600, Prupe.7G144400, Prupe.7G146900, Prupe.7G155100, Prupe.7G155200,
Prupe.7G157600, Prupe.7G166200, Prupe.7G194600, Prupe.7G194700, Prupe.7G195500, Prupe.7G201000, Prupe.7G217000, Prupe.7G220600, Prupe.7G225800, Prupe.7G228100, Prupe.7G235900, Prupe.7G248400, Prupe.7G254500, Prupe.7G262400, Prupe.7G265100, Prupe.7G265600, Prupe.8G017000, Prupe.8G020500, Prupe.8G022600, Prupe.8G036600, Prupe.8G040000, Prupe.8G040300, Prupe.8G062500, Prupe.8G092000, Prupe.8G093200,
Prupe.8G112800, Prupe.8G123500, Prupe.8G138400, Prupe.8G143400, Prupe.8G145700, Prupe.8G166500, Prupe.8G170600, Prupe.8G171600, Prupe.8G175700, Prupe.8G183100, Prupe.8G183200, Prupe.8G184100, Prupe.8G186800, Prupe.8G193900, Prupe.8G203100, Prupe.8G203800, Prupe.8G207600, Prupe.8G215800, Prupe.8G225500, Prupe.8G225900, Prupe.8G240600, Prupe.8G253300, Prupe.8G261100

Regulon: Prupe.7G142500 targets
